3-deoxy-D-manno-octulosonate biosynthesis in Citreimonas salinaria

Class: Carbohydrate biosynthesis. Proteins placed by automatic annotation (unreviewed entries).

Sub-pathway: 3-deoxy-D-manno-octulosonate from D-ribulose 5-phosphate
Step 2 of 3: 3-deoxy-8-phosphooctulonate synthase (EC 2.5.1.55). Genes: kdsA (SAMN05444340_11423, A0A1H3LRP6)
  D-arabinose 5-phosphate + phosphoenolpyruvate + H2O = 3-deoxy-alpha-D-manno-2-octulosonate-8-phosphate + phosphate [RHEA:14053]
